One subsystem of EMBL GEMs Micromonospora krabiensis DSM 45344, a genome-scale metabolic model of Micromonospora krabiensis DSM 45344: 6 reactions and 3 genes.
The model file names no subsystems; reactions are grouped by the subsystem or pathway that their identifiers have in BiGG, VMH, KEGG or MetaCyc, so a group may be only a fragment of its pathway.

1. Alpha-glucuronidase, de-branching xylan
   H2O + Xylan (4 backbone units, 1 glcur side chain) <=> D-Glucuronate + Xylotetraose  (cytosol)

2. Exo-xylosidase
   3 H2O + Xylotetraose <=> 4 D-Xylose  (cytosol)
   Genes: WP_091597895.1

3. Exo-xylosidase
   2 H2O + Xylotriose <=> 3 D-Xylose  (cytosol)
   Genes: WP_091597895.1

4. Exo-xylosidase
   H2O + Xylobiose <=> 2 D-Xylose  (cytosol)
   Genes: WP_091597895.1

5. Xylanase (endo-acting) (extracellular)
   H2O + Xylan (12 backbone units, 3 glcur side chain) => Xylan (4 backbone units, 1 glcur side chain) + Xylan (8 backbone units, 2 glcur side chain)  (extracellular space)
   Genes: WP_091588332.1 or WP_091597292.1

6. Xylanase (endo-acting) (extracellular)
   H2O + Xylan (8 backbone units, 2 glcur side chain) => 2 Xylan (4 backbone units, 1 glcur side chain)  (extracellular space)
   Genes: WP_091588332.1 or WP_091597292.1

Genes: WP_091588332.1, WP_091597292.1, WP_091597895.1

Subsystem: Xylan Metabolism